Aromatic amino acid biosynthesis in Paeniglutamicibacter Y32M11

Genome GCF_019285735.1 (Actinomycetota); 18 of 23 orthologous groups present.

- AroG1, 3-deoxy-D-arabino-heptulosonate 7-phosphate (DAHP) synthase (COG0722; EC 2.5.1.54): KUF55_RS13245 (WP_218816891.1, 370 aa)
  D-erythrose 4-phosphate + phosphoenolpyruvate + H2O = 7-phospho-2-dehydro-3-deoxy-D-arabino-heptonate + phosphate
- AroG2, 3-deoxy-D-arabino-heptulosonate 7-phosphate (DAHP) synthase (COG3200; EC 2.5.1.54): KUF55_RS06190 (WP_132364701.1, 466 aa)
  D-erythrose 4-phosphate + phosphoenolpyruvate + H2O = 7-phospho-2-dehydro-3-deoxy-D-arabino-heptonate + phosphate
- AroB, 3-dehydroquinate synthetase (COG0337; EC 4.2.3.4): KUF55_RS08405 (WP_218818564.1, 363 aa)
  7-phospho-2-dehydro-3-deoxy-D-arabino-heptonate = 3-dehydroquinate + phosphate
- AroQ, 3-dehydroquinate dehydratase (COG0757; EC 4.2.1.10): KUF55_RS13385 (WP_132359055.1, 149 aa)
  3-dehydroquinate = 3-dehydroshikimate + H2O
- AroE, Shikimate 5-dehydrogenase (COG0169; EC 1.1.1.25): KUF55_RS01480 (WP_218817776.1, 275 aa), KUF55_RS08390 (WP_255557392.1, 309 aa)
  shikimate + NADP(+) = 3-dehydroshikimate + NADPH + H(+)
- AroK, Shikimate kinase (COG0703; EC 2.7.1.71): KUF55_RS08400 (WP_218818563.1, 174 aa)
  shikimate + ATP = 3-phosphoshikimate + ADP + H(+)
- AroA, 5-enolpyruvylshikimate-3-phosphate synthase (COG0128; EC 2.5.1.19): KUF55_RS11485 (WP_218816723.1, 441 aa)
  3-phosphoshikimate + phosphoenolpyruvate = 5-O-(1-carboxyvinyl)-3-phosphoshikimate + phosphate
- AroC, Chorismate synthase (COG0082; EC 4.2.3.5): KUF55_RS08395 (WP_132363683.1, 400 aa)
  5-O-(1-carboxyvinyl)-3-phosphoshikimate = chorismate + phosphate
- PheA, Chorismate mutase (COG1605; EC 5.4.99.5): KUF55_RS06450 (WP_132364767.1, 130 aa)
  chorismate = prephenate
- PheA2, Prephenate dehydratase (COG0077; EC 4.2.1.51): KUF55_RS00300 (WP_218817649.1, 309 aa)
  prephenate + H(+) = 3-phenylpyruvate + CO2 + H2O
- TyrA, Prephenate dehydrogenase (COG0287; EC 1.3.1.12): KUF55_RS06105 (WP_218818307.1, 367 aa)
  prephenate + NAD(+) = 3-(4-hydroxyphenyl)pyruvate + CO2 + NADH
- TrpE, Anthranilate/para-aminobenzoate synthases component I (COG0147): KUF55_RS07255 (WP_218818440.1, 519 aa), KUF55_RS13575 (WP_218816923.1, 697 aa)
- PabA, Anthranilate/para-aminobenzoate synthase component II (glutamine amidotransferase) (COG0512): KUF55_RS00110 (WP_132360829.1, 216 aa)
- TrpD, Anthranilate phosphoribosyltransferase glycosyltransferase domain (COG0547; EC 2.4.2.18): KUF55_RS08730 (WP_255557449.1, 316 aa)
  N-(5-phospho-beta-D-ribosyl)anthranilate + diphosphate = 5-phospho-alpha-D-ribose 1-diphosphate + anthranilate
- TrpF, Phosphoribosylanthranilate isomerase (COG0135; EC 5.3.1.24): KUF55_RS15675 (WP_255557106.1, 201 aa)
  N-(5-phospho-beta-D-ribosyl)anthranilate = 1-(2-carboxyphenylamino)-1-deoxy-D-ribulose 5-phosphate
- TrpC, Indole-3-glycerol phosphate synthase (COG0134; EC 4.1.1.48): KUF55_RS07270 (WP_218818443.1, 276 aa)
  1-(2-carboxyphenylamino)-1-deoxy-D-ribulose 5-phosphate + H(+) = (1S,2R)-1-C-(indol-3-yl)glycerol 3-phosphate + CO2 + H2O
- TrpA, Tryptophan synthase alpha chain (COG0159; EC 4.2.1.20): KUF55_RS07280 (WP_218818445.1, 264 aa)
  (1S,2R)-1-C-(indol-3-yl)glycerol 3-phosphate + L-serine = D-glyceraldehyde 3-phosphate + L-tryptophan + H2O
- TrpB, Tryptophan synthase beta chain (COG0133; EC 4.2.1.20): KUF55_RS07275 (WP_255557442.1, 428 aa)
  (1S,2R)-1-C-(indol-3-yl)glycerol 3-phosphate + L-serine = D-glyceraldehyde 3-phosphate + L-tryptophan + H2O
Not found in this genome: AroGA (COG2876), AroD (COG0710), AroK2 (COG1685), AroH (COG4401), TrpB2 (COG1350)
